Organism: Gossypium hirsutum
Source: MapMan bin assignment (PLAZA 5.0)

Genes assigned to this bin (4):
Gohir.A05G233500, Gohir.A06G042900, Gohir.D05G235900, Gohir.D06G043700

MapMan bin: External stimuli response > symbiont > symbiosis signalling pathway > NSP1-NSP2 nodulation initiation complex > component NSP2
Identifier: 26.10.1.6.2
Parent bin: External stimuli response > symbiont > symbiosis signalling pathway > NSP1-NSP2 nodulation initiation complex
